A KEGG organism pathway
Organism: Rhopalosiphum maidis (corn leaf aphid) (Eukaryotes > Animals > Insects > other Insecta)
Genes are placed on KEGG's reference pathway by orthology. The organism may not use every step.

[Genes]
113548808: insulin-degrading enzyme-like isoform X1 [K01408; EC 3.4.24.56]
113557884: insulin-degrading enzyme-like [K01408; EC 3.4.24.56]
113554337: cation-independent mannose-6-phosphate receptor-like isoform X1 [K06564]

This pathway is Virion - Herpesvirus - Rhopalosiphum maidis (corn leaf aphid).
KEGG pathway rmd03266
Class: Genetic Information Processing > Information processing in viruses
